Organism: Agrococcus jejuensis. Proteins placed by automatic annotation (unreviewed entries).

Sub-pathway: N-formimidoyl-L-glutamate from L-histidine
Step 1 of 3: histidine ammonia-lyase (EC 4.3.1.3). Genes: SAMN04489720_1023 (A0A1G8BQG4)
  L-histidine = trans-urocanate + NH4(+) [RHEA:21232]
Step 2 of 3: urocanate hydratase (EC 4.2.1.49). Genes: hutU (SAMN04489720_1022, A0A1G8BQB4)
  4-imidazolone-5-propanoate = trans-urocanate + H2O [RHEA:13101]
Step 3 of 3: imidazolonepropionase (EC 3.5.2.7). Genes: hutI (SAMN04489720_1021, A0A1G8BQJ7)
  4-imidazolone-5-propanoate + H2O = N-formimidoyl-L-glutamate [RHEA:23660]

Pathway: L-histidine degradation into L-glutamate (amino-acid degradation) in Agrococcus jejuensis.
